Pyruvate metabolism in Serratia rubidaea NCTC10848
Subsystem of AGORA2 Serratia rubidaea NCTC10848, a genome-scale metabolic model of Serratia rubidaea NCTC10848, version 2.01. It holds 23 reactions and 41 genes.

reaction | equation | compartment | EC | gene rule | PMID
aldehyde dehydrogenase (aminoacetaldehyde, nad[c]) | Aminoacetaldehyde + H2O + NAD+ <=> Glycine + 2 H+ + NADH | cytosol | 1.2.1.3 | DQN11_RS04345 or DQN11_RS16715 | -
2-Oxogluterate synthase | CO2 + NADH + Succinyl-CoA => 2-Oxoglutarate + CoA + NAD+ | cytosol | 1.2.4.2, 1.8.1.4, 2.3.1.61 | DQN11_RS17335 or DQN11_RS17330 | -
alcohol dehydrogenase (glycerol) | D-Glyceraldehyde + H+ + NADH <=> Glycerol + NAD+ | cytosol | 1.1.1.1 | DQN11_RS00160 or DQN11_RS11620 or DQN11_RS10720 or DQN11_RS01490 or DQN11_RS20480 or DQN11_RS05660 or DQN11_RS02870 or DQN11_RS03545 or DQN11_RS01690 or DQN11_RS01520 | -
L-Lactate dehydrogenase, irreversible | 2 Ferricytochrome c + L-lactate => 2 Ferrocytochrome C + 2 H+ + Pyruvate | cytosol | - | DQN11_RS04590 | -
D-Lactate Dehydrogenase | D-lactate + NAD+ <=> H+ + NADH + Pyruvate | cytosol | 1.1.1.28 | DQN11_RS12310 or DQN11_RS16815 | -
pyruvate formate lyase | CoA + Pyruvate => Acetyl-CoA + Formate | cytosol | 2.3.1.54 | (DQN11_RS05535 or DQN11_RS15255 or DQN11_RS20870) or (DQN11_RS15260 or DQN11_RS20875) | -
acetaldehyde dehydrogenase (acetylating) | Acetaldehyde + CoA + NAD+ <=> Acetyl-CoA + H+ + NADH | cytosol | 1.2.1.10 | DQN11_RS20855 or DQN11_RS00160 or DQN11_RS10720 | -
Acetyl-CoA:carbon-dioxide ligase (ADP-forming) | Acetyl-CoA + Carboxybiotin-carboxyl-carrier protein => Holocarboxylase (biotin covalent bound to Lys residue of apoC) + Malonyl-CoA | cytosol | 6.4.1.2 | DQN11_RS05105 and DQN11_RS07100 | -
phosphotransacetylase | Acetyl-CoA + phosphate <=> Acetyl phosphate + CoA | cytosol | 2.3.1.8 | DQN11_RS07210 | -
acetate kinase | Acetate + ATP <=> Acetyl phosphate + ADP | cytosol | 2.7.2.1 | DQN11_RS07215 | -
acylphosphatase (2) | Acetyl phosphate + H2O => Acetate + H+ + phosphate | cytosol | 3.6.1.7 | DQN11_RS14945 | -
pyruvate oxidase | H2O + Pyruvate + Ubiquinone-8 => Acetate + CO2 + Ubiquinol-8 | cytosol | 1.2.2.2 | DQN11_RS15380 | -
pyruvate decarboxylase | H+ + Pyruvate => Acetaldehyde + CO2 | cytosol | 4.1.1.1 | DQN11_RS18515 or DQN11_RS06760 | -
L-Lactate dehydrogenase (ubiquinone) | L-lactate + Ubiquinone-8 => Pyruvate + Ubiquinol-8 | cytosol | 1.1.2.3 | DQN11_RS04590 | -
L-Lactate dehydrogenase (menaquinone) | L-lactate + Menaquinone 8 => Menaquinol 8 + Pyruvate | cytosol | 1.1.2.3 | DQN11_RS04590 | -
Malic Enzyme (NADP) | L-malate + NADP+ => CO2 + NADPH + Pyruvate | cytosol | 1.1.1.40 | DQN11_RS06450 | -
phosphoenolpyruvate carboxylase, reversible | H+ + Oxaloacetate + phosphate <=> CO2 + H2O + Phosphoenolpyruvate | cytosol | 4.1.1.31 | DQN11_RS22940 | -
Dihydroxyacetone phosphotransferase | glycerone + Phosphoenolpyruvate => Dihydroxyacetone phosphate + Pyruvate | cytosol | 2.7.1.121 | DQN11_RS02575 or DQN11_RS02575 or DQN11_RS02575 or DQN11_RS02570 or DQN11_RS02575 or DQN11_RS02565 | -
Methylglyoxal Synthase | Dihydroxyacetone phosphate => methylglyoxal + phosphate | cytosol | 4.2.3.3 | DQN11_RS14970 | -
Lactoylglutathione Lyase | Reduced glutathione + methylglyoxal => (R)-S-lactoylglutathionate(1-) | cytosol | 4.4.1.5 | DQN11_RS12510 or DQN11_RS07470 or DQN11_RS12725 | -
Hydroxyacylglutathione Hydrolase | H2O + (R)-S-lactoylglutathionate(1-) => Reduced glutathione + H+ + D-lactate | cytosol | 3.1.2.6 | DQN11_RS18865 | -
D-Lactate dehydrogenase irreversible | 2 Ferricytochrome c + D-lactate => 2 Ferrocytochrome C + 2 H+ + Pyruvate | cytosol | 1.1.2.4, 1.1.2.5 | DQN11_RS12310 or DQN11_RS16815 | -
D-lactate dehydrogenase | D-lactate + Ubiquinone-8 => Pyruvate + Ubiquinol-8 | cytosol | 1.1.2.4 | DQN11_RS16815 or DQN11_RS12310 | -